Peptidyl-diphthamide biosynthesis in Tortispora caseinolytica NRRL Y-17796

Class: Protein modification. Proteins placed by automatic annotation (unreviewed entries).

Member: 2-(3-amino-3-carboxypropyl)histidine synthase (EC 2.5.1.108). Genes: CANCADRAFT_31086 (A0A1E4TE55)
  L-histidyl-[translation elongation factor 2] + S-adenosyl-L-methionine = 2-[(3S)-amino-3-carboxypropyl]-L-histidyl-[translation elongation factor 2] + S-methyl-5'-thioadenosine + H(+) [RHEA:36783]
Member: diphthine methyl ester synthase (EC 2.1.1.314). Genes: CANCADRAFT_32998 (A0A1E4T9H4)
  2-[(3S)-amino-3-carboxypropyl]-L-histidyl-[translation elongation factor 2] + 4 S-adenosyl-L-methionine = diphthine methyl ester-[translation elongation factor 2] + 4 S-adenosyl-L-homocysteine + 3 H(+) [RHEA:42652]
Member. Genes: CANCADRAFT_29424 (A0A1E4TA65)
  2 [3Fe-4S](0)-[protein] + 2 Fe(2+)-[Dph3] + NADH = 2 [4Fe-4S](1+)-[protein] + 2 [Dph3] + NAD(+) + H(+) [RHEA:71239]
  [3Fe-4S](1+)-[protein] + Fe(2+)-[Dph3] = [3Fe-4S](0)-[protein] + Fe(3+)-[Dph3] [RHEA:71235]
Other members. Genes: CANCADRAFT_44398 (A0A1E4TGB1), CANCADRAFT_111100 (A0A1E4TGG6)
